Riboflavin biosynthesis in Allobogoriella caseilytica

Class: Cofactor biosynthesis. Proteins placed by automatic annotation (unreviewed entries).

Sub-pathway: 2-hydroxy-3-oxobutyl phosphate from D-ribulose 5-phosphate
Step 1 of 1: 3,4-dihydroxy-2-butanone-4-phosphate synthase (EC 4.1.99.12). Genes: EDD31_2053 (A0A3N2BEI3)
  D-ribulose 5-phosphate = (2S)-2-hydroxy-3-oxobutyl phosphate + formate + H(+) [RHEA:18457]

Sub-pathway: 5-amino-6-(D-ribitylamino)uracil from GTP
Step 1 of 4: GTP cyclohydrolase II (EC 3.5.4.25). Genes: ribA (EDD31_1551, A0A3N2BD54)
  GTP + 4 H2O = 2,5-diamino-6-hydroxy-4-(5-phosphoribosylamino)-pyrimidine + formate + 2 phosphate + 3 H(+) [RHEA:23704]
Step 2 of 4: diaminohydroxyphosphoribosylaminopyrimidine deaminase (EC 3.5.4.26); 5-amino-6-(5-phosphoribosylamino)uracil reductase (EC 1.1.1.193). Genes: EDD31_2051 (A0A3N2BF51)
  2,5-diamino-6-hydroxy-4-(5-phosphoribosylamino)-pyrimidine + H2O + H(+) = 5-amino-6-(5-phospho-D-ribosylamino)uracil + NH4(+) [RHEA:21868]
  5-amino-6-(5-phospho-D-ribitylamino)uracil + NADP(+) = 5-amino-6-(5-phospho-D-ribosylamino)uracil + NADPH + H(+) [RHEA:17845]

Sub-pathway: riboflavin from 2-hydroxy-3-oxobutyl phosphate and 5-amino-6-(D-ribitylamino)uracil
Step 1 of 2: 6,7-dimethyl-8-ribityllumazine synthase (EC 2.5.1.78). Genes: ribH (EDD31_2054, A0A3N2BEI4)
  (2S)-2-hydroxy-3-oxobutyl phosphate + 5-amino-6-(D-ribitylamino)uracil = 6,7-dimethyl-8-(1-D-ribityl)lumazine + phosphate + 2 H2O + H(+) [RHEA:26152]
